L-valine degradation in Streptomyces taklimakanensis

Class: Amino-acid degradation. Proteins placed by automatic annotation (unreviewed entries).

Member: valine dehydrogenase (NAD(+)) (EC 1.4.1.23). Genes: F0L17_11865 (A0A6G2BC26)
  L-valine + NAD(+) + H2O = 3-methyl-2-oxobutanoate + NH4(+) + NADH + H(+) [RHEA:30763]
